# Predicted complex ANKK1-ESRP2
Organism: Homo sapiens
Complex Portal accession: CPX-18732

Components:
- ANKK1 (Ankyrin repeat and protein kinase domain-containing protein 1, UniProt Q8NFD2)
- ESRP2 (Epithelial splicing regulatory protein 2, UniProt Q9H6T0)

hu.MAP: huMAP3_07398.1
Evidence: machine learning method evidence used in automatic assertion (ECO:0008004)